Organism: Mus musculus (translated from human by orthology)

Regulation collected from pathway and interaction resources:
1. Ar (Androgen receptor) regulates transcription of [this gene product] [HTRIdb; PMID 20610535]
2. Foxp3 (Forkhead box protein P3) regulates transcription of [this gene product] [HTRIdb; PMID 20554955]
3. Binding partners, no direction known: Nedd8 [BioGRID, HINT, HPRD, Lit-BM-17, SPIKE; PMID 12759363, 15567417, 19328766, 15775960, 17440617, 30804002, 34642328, 17145710]

Target: Senp8
Identifier: Q9D2Z4
Protein name: Sentrin-specific protease 8